Vesicle trafficking > retrograde trafficking > Coat protein I (COPI) coatomer machinery > coat protein recruiting > ARF-GTPase activities
Oryza sativa Japonica Group, MapMan bin assignment (MapMan store resource 541)

Identifier: 22.2.1.2.1
Parent bin: Vesicle trafficking > retrograde trafficking > Coat protein I (COPI) coatomer machinery > coat protein recruiting
Child terms with annotated genes: Vesicle trafficking > retrograde trafficking > Coat protein I (COPI) coatomer machinery > coat protein recruiting > ARF-GTPase activities > class-I ARF-GTPase (ARFA1) (5); Vesicle trafficking > retrograde trafficking > Coat protein I (COPI) coatomer machinery > coat protein recruiting > ARF-GTPase activities > ARF-GTPase (ARFB1) (4); Vesicle trafficking > retrograde trafficking > Coat protein I (COPI) coatomer machinery > coat protein recruiting > ARF-GTPase activities > ARF-GTPase (ARFC1) (1); Vesicle trafficking > retrograde trafficking > Coat protein I (COPI) coatomer machinery > coat protein recruiting > ARF-GTPase activities > ARF-GTPase (ARFE1) (1)

Vesicle trafficking > retrograde trafficking > Coat protein I (COPI) coatomer machinery > coat protein recruiting > ARF-GTPase activities > class-I ARF-GTPase (ARFA1) (5):
- LOC4339157 (ADP-ribosylation factor 2-like)
- LOC4342745 (ADP-ribosylation factor 1)
- LOC4326208 (ADP-ribosylation factor 2-like)
- LOC4334545 (ADP-ribosylation factor 1-like)
- LOC4327591 (ADP-ribosylation factor 1-like)

Vesicle trafficking > retrograde trafficking > Coat protein I (COPI) coatomer machinery > coat protein recruiting > ARF-GTPase activities > ARF-GTPase (ARFB1) (4):
LOC4328177, LOC4349518, LOC4330422, LOC107276116

Vesicle trafficking > retrograde trafficking > Coat protein I (COPI) coatomer machinery > coat protein recruiting > ARF-GTPase activities > ARF-GTPase (ARFC1) (1):
- LOC4350802 (ADP-ribosylation factor-like protein 5)

Vesicle trafficking > retrograde trafficking > Coat protein I (COPI) coatomer machinery > coat protein recruiting > ARF-GTPase activities > ARF-GTPase (ARFE1) (1):
- LOC4345072 (ADP-ribosylation factor 3)
